One subsystem of AGORA2 Cedecea davisae DSM 4568, a genome-scale metabolic model of Cedecea davisae DSM 4568, version 2.01: 17 reactions and 23 genes.

- D-Erythrose 4-phosphate + H2O + Phosphoenolpyruvate -> 2-Dehydro-3-deoxy-D-arabino-heptonate 7-phosphate + phosphate in the cytosol. 3-deoxy-D-arabino-heptulosonate 7-phosphate synthetase (EC 4.1.2.15), encoded by unknown genes and (g.32230.CDS.1153 or g.32230.CDS.3454 or g.32230.CDS.1685).
- 2-Dehydro-3-deoxy-D-arabino-heptonate 7-phosphate -> 3-Dehydroquinate + phosphate in the cytosol. 3-dehydroquinate synthase (EC 4.2.3.4), encoded by g.32230.CDS.3949.
- 3-Dehydroquinate -> 3-Dehydroshikimate + H2O in the cytosol. 3-dehydroquinate dehydratase, irreversible (EC 4.2.1.10), encoded by g.32230.CDS.3807.
- 3-Dehydroshikimate + H+ + NADPH <-> NADP+ + Shikimate in the cytosol. shikimate dehydrogenase (EC 1.1.1.25), encoded by g.32230.CDS.3270.
- ATP + Shikimate -> ADP + H+ + Shikimate 5-phosphate in the cytosol. shikimate kinase (EC 2.7.1.71), encoded by 566551.4.3971_1.peg or 566551.4.736_3.peg.
- Phosphoenolpyruvate + Shikimate 5-phosphate <-> 5-O-(1-Carboxyvinyl)-3-phosphoshikimate + phosphate in the cytosol. 3-phosphoshikimate 1-carboxyvinyltransferase (EC 2.5.1.19), encoded by 566551.4.1204_6.peg.
- 5-O-(1-Carboxyvinyl)-3-phosphoshikimate -> chorismate + phosphate in the cytosol. chorismate synthase (EC 4.2.3.5), encoded by 566551.4.2937.peg.
- chorismate -> Prephenate in the cytosol. chorismate mutase (EC 5.4.99.5), encoded by 566551.4.3297_10_13.peg or 566551.4.3299_10_23.peg.
- L-Arogenate + Oxaloacetate <-> L-aspartate + Prephenate in the cytosol. L-arogenate:2-oxoglutarate aminotransferase (EC 2.6.1.57), encoded by 566551.4.1223_21.peg or 566551.4.1730_21.peg or 566551.4.2614_21.peg or 566551.4.2658_20.peg or 566551.4.67_16.peg.
- H+ + Prephenate -> CO2 + H2O + keto-phenylpyruvate in the cytosol. prephenate dehydratase (EC 4.2.1.51), encoded by 566551.4.3297_10_13.peg.
- 2-Oxoglutarate + L-phenylalanine <-> L-glutamate + keto-phenylpyruvate in the cytosol. Phenylalanine Transaminase (EC 2.6.1.1, 2.6.1.42, 2.6.1.5, 2.6.1.57, 2.6.1.58, 2.6.1.9), encoded by 566551.4.1223_21.peg or 566551.4.1730_21.peg or 566551.4.2614_21.peg or 566551.4.2658_20.peg or 566551.4.67_16.peg.
- 4-Hydroxy-2-oxopentanoate -> Acetaldehyde + Pyruvate in the cytosol. 4-hydroxy-2-oxopentanoate aldolase (EC 4.1.3.39), encoded by g.32230.CDS.2051 or g.32230.CDS.2051.
- H+ + L-phenylalanine -> CO2 + 2-phenylethanamine in the cytosol. L-Phenylalanine Carboxy-Lyase (EC 4.1.1.28, 4.1.1.53), encoded by g.32230.CDS.4229.
- H+ + NADH + O2 + Phenylpropanoate -> cis-3-(3-carboxyethyl)-3,5-cyclohexadiene-1,2-diol + NAD+ in the cytosol. Phenylpropanoate Dioxygenase (EC 1.14.12.19), encoded by unknown gene and g.32230.CDS.3505.
- Pyrroloquinoline-quinone + Quinate -> 3-Dehydroquinate + Reduced pyrroloquinoline-quinone in the cytosol. Quinate:pyrroloquinoline-quinone 5-oxidoreductase (EC 1.1.99.25), encoded by g.32230.CDS.3741.
- H2O + NAD+ + phenylacetaldehyde -> 2 H+ + NADH + phenylacetate in the cytosol. Phenylacetaldehyde:NAD+ Oxidoreductase Phenylalanine Metabolism Styrene Degradation (EC 1.2.1.5), encoded by g.32230.CDS.2392.
- ATP + CoA + phenylacetate -> AMP + phenylacetyl-CoA(4-) + Diphosphate in the cytosol. Phenylacetate Coenzyme A Ligase (EC 6.2.1.30), encoded by g.32230.CDS.2740.

Subsystem: Phenylalanine metabolism